One subsystem of AGORA2 Leuconostoc argentinum KCTC 3773, a genome-scale metabolic model of Leuconostoc argentinum KCTC 3773, version 2.01: 6 reactions and 2 genes.
Reactions are grouped by the subsystem they have in other AGORA2 strains.

1. pyruvatethiamin diphosphate acetaldehydetransferase, EC 2.2.1.6
   H+ + Pyruvate + Thiamine diphosphate -> CO2 + Hydroxy ethyl Thiamin diphosphate  (cytoplasm)
   Genes: 886872.3.peg.303
   MetaNetX MNXR73600

2. Isoleucine Transaminase, EC 2.6.1.42
   2-Oxoglutarate + L-isoleucine <-> 3-methyl-2-oxopentanoate + L-glutamate  (cytoplasm)
   Genes: 886872.3.648_18.peg
   Rhea 24804; KEGG R02199; MetaNetX MNXR96228

3. 2-oxoisovalerate dehydrogenase (acylating; 3-methyl-2-oxopentanoate), EC 1.2.1.25
   3-methyl-2-oxopentanoate + CoA + NAD+ -> 2-methylbutanoyl-CoA(4-) + CO2 + NADH  (cytoplasm)
   MetaNetX MNXR79602

4. Leucine Transaminase, EC 2.6.1.42, 2.6.1.6, 2.6.1.67
   2-Oxoglutarate + L-leucine <-> 4-methyl-2-oxopentanoate + L-glutamate  (cytoplasm)
   Genes: 886872.3.648_18.peg
   Rhea 18324; KEGG R01090; MetaNetX MNXR96229

5. 2-oxoisovalerate dehydrogenase (acylating; 4-methyl-2-oxopentaoate), EC 1.2.1.25
   4-methyl-2-oxopentanoate + CoA + NAD+ <-> CO2 + Isovaleryl-CoA + NADH  (cytoplasm)
   MetaNetX MNXR3955

6. Valine Transaminase, EC 2.6.1.42, 2.6.1.6
   2-Oxoglutarate + L-valine <-> 3-methyl-2-oxobutanoate + L-glutamate  (cytoplasm)
   Genes: 886872.3.648_18.peg
   KEGG R01214; MetaNetX MNXR96230

Genes: 886872.3.peg.303, 886872.3.648_18.peg

Subsystem: Valine, leucine, and isoleucine metabolism